A KEGG organism pathway
Organism: Borrelia finlandensis (Prokaryotes > Bacteria > Spirochaetota > Borreliella)
Genes are placed on KEGG's reference pathway by orthology. The organism may not use every step.

[Reactions]
- 1D-myo-Inositol 3-phosphate => myo-Inositol. 1D-myo-Inositol 3-phosphate + H2O <=> myo-Inositol + Orthophosphate (R01187, EC 3.1.3.25). Catalysed by myo-inositol-1(or 4)-monophosphatase: QIA19_03135.
- Inositol 1-phosphate => myo-Inositol. Inositol 1-phosphate + H2O <=> myo-Inositol + Orthophosphate (R01185, EC 3.1.3.25). Catalysed by myo-inositol-1(or 4)-monophosphatase: QIA19_03135.
- Glycerone phosphate => D-Glyceraldehyde 3-phosphate. D-Glyceraldehyde 3-phosphate <=> Glycerone phosphate (R01015, EC 5.3.1.1). Catalysed by triosephosphate isomerase (TIM): tpiA (QIA19_00805).
- myo-Inositol 4-phosphate => myo-Inositol. myo-Inositol 4-phosphate + H2O <=> myo-Inositol + Orthophosphate (R01186, EC 3.1.3.25). Catalysed by myo-inositol-1(or 4)-monophosphatase: QIA19_03135.

The pathway described above: Inositol phosphate metabolism - Borrelia finlandensis
KEGG pathway bff00562
Class: Metabolism > Carbohydrate metabolism
